EMBL GEMs Desulfotomaculum reducens MI 1: Amino acids and related molecules
Organism: Desulfotomaculum reducens MI 1
7 reactions and 6 genes.
The model file names no subsystems; reactions are grouped by the subsystem or pathway that their identifiers have in BiGG, VMH, KEGG or MetaCyc, so a group may be only a fragment of its pathway.

reaction | equation | compartment | EC | gene rule | PMID
Acetylornithine deacetylase | N2-Acetyl-L-ornithine + H2O → Acetate + L Ornithine | cytosol | 3.5.1.14, 3.5.1.16 | - | -
Ornithine carbamoyltransferase | Carbamoyl phosphate + L Ornithine ⇌ L-Citrulline + H+ + Phosphate | cytosol | 2.1.3.3 | WP_011876663.1 | -
Imidazoleglycerol phosphate dehydratase | D-erythro-1-(Imidazol-4-yl)glycerol 3-phosphate + H+ → H2O + 3-(Imidazol-4-yl)-2-oxopropyl phosphate | cytosol | 4.2.1.19 | WP_011878661.1 | -
Histidinol phosphate transaminase | L-Glutamate + 3-(Imidazol-4-yl)-2-oxopropyl phosphate → 2-Oxoglutarate + H+ + L-Histidinol phosphate | cytosol | 2.6.1.9 | WP_011878660.1 or WP_041274617.1 | -
Methylmalonate semialdehyde dehydrogenase  acylating | CoA + NAD+ + S Methylmalonate semialdehyde → CO2 + NADH + Propanoyl-CoA | cytosol | - | - | -
Phosphoribosyl AMP cyclohydrolase | H+ + H2O + 1-(5-Phosphoribosyl)-AMP → 1-(5-Phosphoribosyl)-5-[(5-phosphoribosylamino)methylideneamino]imidazole-4-carboxamide | cytosol | 3.5.4.19 | WP_011878657.1 | -
2 keto 4 methylthiobutyrate transamination | L-Aspartate + 2-keto-4-methylthiobutyrate → L-Methionine + Oxaloacetate | cytosol | - | WP_011878037.1 | -

Genes: WP_011878660.1, WP_041274617.1, WP_011878661.1, WP_011876663.1, WP_011878657.1, WP_011878037.1